Riboflavin metabolism - Corynebacterium zhongnanshanii
KEGG pathway czo00740
Organism: Corynebacterium zhongnanshanii (Prokaryotes > Bacteria > Actinomycetota > Corynebacterium)
Genes are placed on KEGG's reference pathway by orthology. The organism may not use every step.
Class: Metabolism > Metabolism of cofactors and vitamins

[Riboflavin biosynthesis, plants and bacteria, GTP => riboflavin/FMN/FAD (module M00125, partly present)]
1. GTP => 2,5-Diamino-6-(5-phospho-D-ribosylamino)pyrimidin-4(3H)-one. GTP + 4 H2O <=> Formate + 2,5-Diamino-6-(5-phospho-D-ribosylamino)pyrimidin-4(3H)-one + 2 Orthophosphate (R00425, EC 3.5.4.25). Catalysed by 3,4-dihydroxy 2-butanone 4-phosphate synthase / GTP cyclohydrolase II: IAU67_04585.
2. 2,5-Diamino-6-(5-phospho-D-ribosylamino)pyrimidin-4(3H)-one => 5-Amino-6-(5'-phosphoribosylamino)uracil. 2,5-Diamino-6-(5-phospho-D-ribosylamino)pyrimidin-4(3H)-one + H2O <=> 5-Amino-6-(5'-phosphoribosylamino)uracil + Ammonia (R03459, EC 3.5.4.26). Catalysed by diaminohydroxyphosphoribosylaminopyrimidine deaminase / 5-amino-6-(5-phosphoribosylamino)uracil reductase: ribD (IAU67_04595).
3. 5-Amino-6-(5'-phosphoribosylamino)uracil => 5-Amino-6-(5'-phospho-D-ribitylamino)uracil. 5-Amino-6-(5'-phospho-D-ribitylamino)uracil + NADP+ <=> 5-Amino-6-(5'-phosphoribosylamino)uracil + NADPH + H+ (R03458, EC 1.1.1.193). Catalysed by diaminohydroxyphosphoribosylaminopyrimidine deaminase / 5-amino-6-(5-phosphoribosylamino)uracil reductase: ribD.
4. 5-Amino-6-(5'-phospho-D-ribitylamino)uracil => 5-Amino-6-(1-D-ribitylamino)uracil. Reaction R07280. No gene is listed for this step.
5. New starting compound: D-Ribulose 5-phosphate => L-3,4-Dihydroxybutan-2-one 4-phosphate. D-Ribulose 5-phosphate <=> L-3,4-Dihydroxybutan-2-one 4-phosphate + Formate (R07281, EC 4.1.99.12). Catalysed by 3,4-dihydroxy 2-butanone 4-phosphate synthase: ribB (IAU67_08755); 3,4-dihydroxy 2-butanone 4-phosphate synthase / GTP cyclohydrolase II: IAU67_04585.
6. 5-Amino-6-(1-D-ribitylamino)uracil + L-3,4-Dihydroxybutan-2-one 4-phosphate => 6,7-Dimethyl-8-(D-ribityl)lumazine. 5-Amino-6-(1-D-ribitylamino)uracil + L-3,4-Dihydroxybutan-2-one 4-phosphate <=> 6,7-Dimethyl-8-(D-ribityl)lumazine + 2 H2O + Orthophosphate (R04457, EC 2.5.1.78). Catalysed by 6,7-dimethyl-8-ribityllumazine synthase: IAU67_04580.
7. 6,7-Dimethyl-8-(D-ribityl)lumazine => Riboflavin. 2 6,7-Dimethyl-8-(D-ribityl)lumazine <=> Riboflavin + 5-Amino-6-(1-D-ribitylamino)uracil (R00066, EC 2.5.1.9). Catalysed by riboflavin synthase: IAU67_04590.
8. Riboflavin => FMN. ATP + Riboflavin <=> ADP + FMN (R00549, EC 2.7.1.26). Catalysed by riboflavin kinase / FMN adenylyltransferase: IAU67_05195.
9. FMN => FAD. ATP + FMN <=> Diphosphate + FAD (R00161, EC 2.7.7.2). Catalysed by riboflavin kinase / FMN adenylyltransferase: IAU67_05195.

[Further reactions]
- FMN => Reduced FMN. Reduced FMN + NADP+ <=> FMN + NADPH + H+ (R05706, EC 1.5.1.38). Catalysed by FMN reductase: IAU67_02110.
